L-histidine biosynthesis in Rickenella mellea

Class: Amino-acid biosynthesis. Proteins placed by automatic annotation (unreviewed entries).

Sub-pathway: L-histidine from 5-phospho-alpha-D-ribose 1-diphosphate
Step 1 of 9: ATP phosphoribosyltransferase (EC 2.4.2.17). Genes: BD410DRAFT_830986 (A0A4Y7PTG7)
  1-(5-phospho-beta-D-ribosyl)-ATP + diphosphate = 5-phospho-alpha-D-ribose 1-diphosphate + ATP [RHEA:18473]
Step 3 of 9: phosphoribosyl-AMP cyclohydrolase (EC 3.5.4.19); phosphoribosyl-ATP diphosphatase (EC 3.6.1.31); histidinol dehydrogenase (EC 1.1.1.23). Genes: BD410DRAFT_29726 (A0A4R5XG22)
  1-(5-phospho-beta-D-ribosyl)-5'-AMP + H2O = 1-(5-phospho-beta-D-ribosyl)-5-[(5-phospho-beta-D-ribosylamino)methylideneamino]imidazole-4-carboxamide [RHEA:20049]
  1-(5-phospho-beta-D-ribosyl)-ATP + H2O = 1-(5-phospho-beta-D-ribosyl)-5'-AMP + diphosphate + H(+) [RHEA:22828]
  L-histidinol + 2 NAD(+) + H2O = L-histidine + 2 NADH + 3 H(+) [RHEA:20641]
Step 4 of 9: 1-(5-phosphoribosyl)-5-[(5-phosphoribosylamino)methylideneamino]imidazole-4-carboxamide isomerase (EC 5.3.1.16). Genes: BD410DRAFT_817831 (A0A4R5XFK8)
  1-(5-phospho-beta-D-ribosyl)-5-[(5-phospho-beta-D-ribosylamino)methylideneamino]imidazole-4-carboxamide = 5-[(5-phospho-1-deoxy-D-ribulos-1-ylimino)methylamino]-1-(5-phospho-beta-D-ribosyl)imidazole-4-carboxamide [RHEA:15469]
Step 5 of 9: imidazole glycerol-phosphate synthase (EC 4.3.2.10); glutaminase (EC 3.5.1.2). Genes: BD410DRAFT_811702 (A0A4Y7QNH7)
  5-[(5-phospho-1-deoxy-D-ribulos-1-ylimino)methylamino]-1-(5-phospho-beta-D-ribosyl)imidazole-4-carboxamide + L-glutamine = D-erythro-1-(imidazol-4-yl)glycerol 3-phosphate + 5-amino-1-(5-phospho-beta-D-ribosyl)imidazole-4-carboxamide + L-glutamate + H(+) [RHEA:24793]
  L-glutamine + H2O = L-glutamate + NH4(+) [RHEA:15889]
Step 6 of 9: imidazoleglycerol-phosphate dehydratase (EC 4.2.1.19). Genes: BD410DRAFT_785449 (A0A4Y7QBZ6)
  D-erythro-1-(imidazol-4-yl)glycerol 3-phosphate = 3-(imidazol-4-yl)-2-oxopropyl phosphate + H2O [RHEA:11040]
Step 8 of 9: histidinol-phosphatase (EC 3.1.3.15). Genes: BD410DRAFT_790669 (A0A4Y7Q0D6)
  L-histidinol phosphate + H2O = L-histidinol + phosphate [RHEA:14465]

Not placed at a step:
Other members. Genes: BD410DRAFT_793409 (A0A4Y7PTE9)
